alpha-Linolenic acid metabolism - Flavobacterium okayamense
KEGG pathway fok00592
Organism: Flavobacterium okayamense (Prokaryotes > Bacteria > Bacteroidota > Flavobacterium)
Genes are placed on KEGG's reference pathway by orthology. The organism may not use every step.
Only part of this genome's gene assignments is listed here.
Class: Metabolism > Lipid metabolism

## Reactions
* 3-Oxo-OPC8-CoA => OPC6-CoA. OPC6-CoA + Acetyl-CoA <=> CoA + 3-Oxo-OPC8-CoA (R07891, EC 2.3.1.16). Catalysed by acetyl-CoA acyltransferase: KK2020170_21660.
* 3-Oxo-OPC6-CoA => OPC4-CoA. OPC4-CoA + Acetyl-CoA <=> CoA + 3-Oxo-OPC6-CoA (R07895, EC 2.3.1.16). Catalysed by acetyl-CoA acyltransferase: KK2020170_21660.
* 3-Oxo-OPC4-CoA => (+)-7-Isojasmonic acid CoA. (+)-7-Isojasmonic acid CoA + Acetyl-CoA <=> CoA + 3-Oxo-OPC4-CoA (R07899, EC 2.3.1.16). Catalysed by acetyl-CoA acyltransferase: KK2020170_21660.
